L-valine biosynthesis in Rickettsia massiliae MTU5

Class: Amino-acid biosynthesis. Proteins placed by automatic annotation (unreviewed entries).

Sub-pathway: L-valine from pyruvate
Step 4 of 4: branched-chain-amino-acid transaminase (EC 2.6.1.42). Genes: ilvE (RMA_0609, A8F1K2)
  L-valine + 2-oxoglutarate = 3-methyl-2-oxobutanoate + L-glutamate [RHEA:24813]
  L-leucine + 2-oxoglutarate = 4-methyl-2-oxopentanoate + L-glutamate [RHEA:18321]
  L-isoleucine + 2-oxoglutarate = (S)-3-methyl-2-oxopentanoate + L-glutamate [RHEA:24801]
